# Photosynthesis > photophosphorylation > cyclic electron flow > PGR5-PGRL1 complex > component PGRL1

Organism: Phyllostachys edulis
Source: MapMan bin assignment (PLAZA 5.0)

Genes assigned to this bin (3):
- PH02Gene08930
- PH02Gene21309
- PH02Gene32587

Identifier: 1.1.6.1.2
Parent bin: Photosynthesis > photophosphorylation > cyclic electron flow > PGR5-PGRL1 complex
